Target: Znf467
Organism: Rattus norvegicus (translated from human by orthology)
Evidence: text mining, prediction, high-throughput screens or automatic expansion of pathway diagrams; not curated as such by hand
Identifier: Q5RJR4
Protein name: Zinc finger protein 467

Text-mined or predicted regulation:
- Transcription factors without a cited paper, each regulates transcription of Znf467: A0A8I5ZMQ8, Egr1, Hnf4a, Tfap2c [PAZAR, DoRothEA confidence D]; Thap1 [ReMap, DoRothEA confidence D]; Zfp263 [ENCODE-proximal, PAZAR, DoRothEA confidence D]